A KEGG organism pathway
Organism: Drosophila hydei (Eukaryotes > Animals > Insects > Diptera)
Projected from a reference pathway through KEGG orthologs, so not all of it need apply to this organism.

Reaction sequence 1 (genes listed for only part of it):
(1) UDP-glucose <=> UDP-glucuronate. UDP-glucose + H2O + 2 NAD+ <=> UDP-glucuronate + 2 NADH + 2 H+ (R00286, EC 1.1.1.22). Catalysed by UDPglucose 6-dehydrogenase: sgl (111601099).
(2) UDP-glucuronate <=> beta-D-Glucuronoside. UDP-glucuronate + ROH <=> UDP + beta-D-Glucuronoside (R01383, EC 2.4.1.17). Catalysed by glucuronosyltransferase: Ugt307A1 (111591964), Ugt316A1 (111592263), 111593242, Ugt317A1 (111593918), Ugt301D1 (111595595), Ugt305A1 (111597497), 111597530, Ugt303A1 (111600248), Ugt35A1 (111600250), Ugt304A1 (111600251), Ugt35C1 (111600256), Ugt36A1 (111601397), 111602201, 111602303, 111602462, Ugt37C2 (111602472), Ugt49C1 (111604073), 111604098, 111605563, 111605585, 115483450, 115483459.
(3) beta-D-Glucuronoside => D-Glucuronate. H2O + beta-D-Glucuronoside <=> D-Glucuronate + Alcohol (R01478, EC 3.2.1.31). Catalysed by beta-glucuronidase: 111594326, 111594329.
(4) D-Glucuronate <=> L-Gulonate. L-Gulonate + NADP+ <=> D-Glucuronate + NADPH + H+ (R01481, EC 1.1.1.2). Catalysed by alcohol dehydrogenase (NADP+): 111594614.
(5) L-Gulonate <=> 3-Dehydro-L-gulonate. L-Gulonate + NAD+ <=> 3-Dehydro-L-gulonate + NADH + H+ (R02640, EC 1.1.1.45). Catalysed by L-gulonate 3-dehydrogenase: Had2 (111592192), Had1 (111595367).
(6) 3-Dehydro-L-gulonate <=> L-Xylulose. Reaction R01905. No gene is listed for this step.
(7) L-Xylulose <=> Xylitol. Xylitol + NADP+ <=> L-Xylulose + NADPH + H+ (R01904, EC 1.1.1.10). Catalysed by L-xylulose reductase: 111594901.
(8) Xylitol <=> D-Xylulose. Xylitol + NAD+ <=> D-Xylulose + NADH + H+ (R01896, EC 1.1.1.14). Catalysed by L-iditol 2-dehydrogenase: 111603006.
(9) D-Xylulose <=> D-Xylulose 5-phosphate. ATP + D-Xylulose <=> ADP + D-Xylulose 5-phosphate (R01639, EC 2.7.1.17). Catalysed by xylulokinase: 111602520.

Further reactions:
* D-Glucose 1-phosphate => UDP-glucose. UTP + D-Glucose 1-phosphate <=> Diphosphate + UDP-glucose (R00289, EC 2.7.7.9). Catalysed by UTP--glucose-1-phosphate uridylyltransferase: UGP (111604754).
* Xylitol <=> D-Xylose. Xylitol + NADP+ <=> D-Xylose + NADPH + H+ (R01431, EC 1.1.1.21). Catalysed by aldehyde reductase: Akr1B (111592768), 111592790, 111595047, 111596846, 111601469.
* D-Xylose => D-Xylonolactone. D-Xylose + NADP+ <=> D-Xylonolactone + NADPH + H+ (R01430, EC 1.1.1.179). Catalysed by dihydrodiol dehydrogenase / D-xylose 1-dehydrogenase (NADP): 111595497, 111595504, 111601181.
* D-Ribulose 5-phosphate <=> D-Xylulose 5-phosphate (R01529, EC 5.1.3.1). Catalysed by ribulose-phosphate 3-epimerase: Rpe (111604109).
* D-Ribulose <=> D-Ribulose 5-phosphate. ATP + D-Ribulose <=> ADP + D-Ribulose 5-phosphate (R01526, EC 2.7.1.47). Catalysed by D-ribulokinase: 111596615.
* L-Arabitol <=> L-Arabinose. L-Arabitol + NAD+ <=> L-Arabinose + NADH + H+ (R01758, EC 1.1.1.21). Catalysed by aldehyde reductase: Akr1B, 111592790, 111595047, 111596846, 111601469.
* L-Arabitol <=> L-Arabinose. L-Arabitol + NADP+ <=> L-Arabinose + NADPH + H+ (R01759, EC 1.1.1.21). Catalysed by aldehyde reductase: Akr1B, 111592790, 111595047, 111596846, 111601469.

Name of this pathway: Pentose and glucuronate interconversions - Drosophila hydei
KEGG pathway dhe00040
Class: Metabolism > Carbohydrate metabolism

Modules complete in this genome:
* Glucuronate pathway (uronate pathway) (M00014)
